Mureine biosynthesis in Parasphingorhabdus litoris DSM 22379

Genome GCF_020906275.1 (Alphaproteobacteria); 11 of 11 orthologous groups present.

- MurA, UDP-N-acetylglucosamine enolpyruvyl transferase (COG0766; EC 2.5.1.7): BS29_RS17010 (WP_229954818.1, 427 aa)
  phosphoenolpyruvate + UDP-N-acetyl-alpha-D-glucosamine = UDP-N-acetyl-3-O-(1-carboxyvinyl)-alpha-D-glucosamine + phosphate
- MurB, UDP-N-acetylmuramate dehydrogenase (COG0812; 1.3.1.98): BS29_RS05635 (WP_229956237.1, 305 aa)
  UDP-N-acetyl-alpha-D-muramate + NADP(+) = UDP-N-acetyl-3-O-(1-carboxyvinyl)-alpha-D-glucosamine + NADPH + H(+)
- MurC, UDP-N-acetylmuramate-alanine ligase (COG0773; EC 6.3.2.8): BS29_RS03105 (WP_229955763.1, 465 aa), BS29_RS05630 (WP_229956236.1, 468 aa)
  UDP-N-acetyl-alpha-D-muramate + L-alanine + ATP = UDP-N-acetyl-alpha-D-muramoyl-L-alanine + ADP + phosphate + H(+)
- MurD, UDP-N-acetylmuramoylalanine-D-glutamate ligase (COG0771; EC 6.3.2.9): BS29_RS05615 (WP_229956233.1, 444 aa)
  UDP-N-acetyl-alpha-D-muramoyl-L-alanine + D-glutamate + ATP = UDP-N-acetyl-alpha-D-muramoyl-L-alanyl-D-glutamate + ADP + phosphate + H(+)
- MurE, UDP-N-acetylmuramyl tripeptide synthase (COG0769; EC 6.3.2.13): BS29_RS05600 (WP_229956230.1, 496 aa)
  UDP-N-acetyl-alpha-D-muramoyl-L-alanyl-D-glutamate + meso-2,6-diaminopimelate + ATP = UDP-N-acetyl-alpha-D-muramoyl-L-alanyl-gamma-D-glutamyl-meso-2,6-diaminopimelate + ADP + phosphate + H(+)
- MurF, UDP-N-acetylmuramyl pentapeptide synthase (COG0770; EC 6.3.2.10): BS29_RS05605 (WP_229956231.1, 477 aa)
  UDP-N-acetyl-alpha-D-muramoyl-L-alanyl-gamma-D-glutamyl-L-lysine + D-alanyl-D-alanine + ATP = UDP-N-acetyl-alpha-D-muramoyl-L-alanyl-gamma-D-glutamyl-L-lysyl-D-alanyl-D-alanine + ADP + phosphate + H(+)
- Rfe, UDP-N-acetylmuramyl pentapeptide phosphotransferase/UDP-N-acetylglucosamine-1-phosphate transferase (COG0472; EC 2.7.8.13): BS29_RS05610 (WP_229956232.1, 356 aa)
  UDP-N-acetyl-alpha-D-muramoyl-L-alanyl-gamma-D-glutamyl-L-lysyl-D-alanyl-D-alanine + di-trans,octa-cis-undecaprenyl phosphate = Mur2Ac(oyl-L-Ala-gamma-D-Glu-L-Lys-D-Ala-D-Ala)-di-trans,octa-cis-undecaprenyl diphosphate + UMP
- MurG, UDP-N-acetylglucosamine:LPS N-acetylglucosamine transferase (COG0707; EC 2.4.1.227): BS29_RS05625 (WP_229956235.1, 394 aa)
  Mur2Ac(oyl-L-Ala-gamma-D-Glu-L-Lys-D-Ala-D-Ala)-di-trans,octa-cis-undecaprenyl diphosphate + UDP-N-acetyl-alpha-D-glucosamine = beta-D-GlcNAc-(1->4)-Mur2Ac(oyl-L-Ala-gamma-D-Glu-L-Lys-D-Ala-D-Ala)-di-trans,octa-cis-undecaprenyl diphosphate + UDP + H(+)
- MurI, Glutamate racemase (COG0796; EC 5.1.1.3): BS29_RS09090 (WP_229956840.1, 270 aa)
  L-glutamate = D-glutamate
- DdlA, D-alanine-D-alanine ligase (COG1181; EC 6.3.2.4): BS29_RS01800 (WP_229955439.1, 339 aa), BS29_RS05645 (WP_229956239.1, 306 aa)
  2 D-alanine + ATP = D-alanyl-D-alanine + ADP + phosphate + H(+)
- Alr, Alanine racemase (COG0787; EC 5.1.1.1): BS29_RS09185 (WP_229953367.1, 351 aa), BS29_RS13575 (WP_229954174.1, 430 aa)
  L-alanine = D-alanine
